Organism: Ricinus communis
Source: CastorbeanCyc enzyme list, placed on PMN pathways by enzyme name (computationally predicted pathway/genome database)

Reaction steps:
1. feruloyl-CoA + 16-hydroxypalmitate => coenzyme A + 16-feruloyloxypalmitate (EC 2.3.1.188)
   enzyme: omega-hydroxypalmitate O-feruloyl transferase, encoded by 29929.T000024, 30131.T000182, 30147.T000726, 29848.T000114, 29848.T000238

Genes (5): 29929.T000024, 30131.T000182, 30147.T000726, 29848.T000114, 29848.T000238

This is the pathway esterified suberin biosynthesis

Identifier: PWY-7120
Pathway class: Metabolic Clusters; Plant Cell Structures
Linked pathways: 16-hydroxypalmitate -> suberin monomers biosynthesis
Evidence in the reference record: experimental
References: PMID 19759341, 19846769, 17259262

Summary (from the reference record of this pathway):
Suberin is a polymeric plant cell wall constituent mainly found in the epidermal tissues of underground plant parts. Suberin consists of two domains, a polyaromatic and a polyaliphatic domain. The polyaromatics are predominately located within the primary cell wall, and the polyaliphatics are located between the primary cell wall and the plasmalemma. The two domains are supposed to be cross-linked. Esterification of the different aliphatic monomers to the aromatic components and glycerol may be an important means of achieving the cross-linking that is required to form a protective hydrophobic polymeric matrix [PMID 19846769].
